Organism: Acetivibrio saccincola. Proteins placed by automatic annotation (unreviewed entries).

Sub-pathway: AMP from IMP
Step 1 of 2: adenylosuccinate synthase (EC 6.3.4.4). Genes: purA (HVS_12100, A0A2K9E3I7)
  IMP + L-aspartate + GTP = N(6)-(1,2-dicarboxyethyl)-AMP + GDP + phosphate + 2 H(+) [RHEA:15753]
Step 2 of 2: adenylosuccinate lyase (EC 4.3.2.2). Genes: purB (HVS_09325, A0A2K9E332)
  (2S)-2-[5-amino-1-(5-phospho-beta-D-ribosyl)imidazole-4-carboxamido]succinate = 5-amino-1-(5-phospho-beta-D-ribosyl)imidazole-4-carboxamide + fumarate [RHEA:23920]
  N(6)-(1,2-dicarboxyethyl)-AMP = fumarate + AMP [RHEA:16853]

Pathway: AMP biosynthesis via de novo pathway (purine metabolism) in Acetivibrio saccincola.
